IMP biosynthesis via de novo pathway in Aeromicrobium choanae

Class: Purine metabolism. Proteins placed by automatic annotation (unreviewed entries).

Sub-pathway: IMP from 5-formamido-1-(5-phospho-D-ribosyl)imidazole-4-carboxamide
Step 1 of 1: IMP cyclohydrolase (EC 3.5.4.10); phosphoribosylaminoimidazolecarboxamide formyltransferase (EC 2.1.2.3). Genes: purH (SAMN06295964_2035, A0A1T4Z295)
  IMP + H2O = 5-formamido-1-(5-phospho-D-ribosyl)imidazole-4-carboxamide [RHEA:18445]
  (6R)-10-formyltetrahydrofolate + 5-amino-1-(5-phospho-beta-D-ribosyl)imidazole-4-carboxamide = 5-formamido-1-(5-phospho-D-ribosyl)imidazole-4-carboxamide + (6S)-5,6,7,8-tetrahydrofolate [RHEA:22192]

Sub-pathway: N(1)-(5-phospho-D-ribosyl)glycinamide from 5-phospho-alpha-D-ribose 1-diphosphate
Step 1 of 2: amidophosphoribosyltransferase (EC 2.4.2.14). Genes: purF (SAMN06295964_1929, A0A1T4Z1Q6)
  5-phospho-beta-D-ribosylamine + L-glutamate + diphosphate = 5-phospho-alpha-D-ribose 1-diphosphate + L-glutamine + H2O [RHEA:14905]
Step 2 of 2: phosphoribosylamine--glycine ligase (EC 6.3.4.13). Genes: purD (SAMN06295964_1336, A0A1T4YXH7)
  5-phospho-beta-D-ribosylamine + glycine + ATP = N(1)-(5-phospho-beta-D-ribosyl)glycinamide + ADP + phosphate + H(+) [RHEA:17453]

Sub-pathway: N(2)-formyl-N(1)-(5-phospho-D-ribosyl)glycinamide from N(1)-(5-phospho-D-ribosyl)glycinamide (10-formyl THF route)
Step 1 of 1: phosphoribosylglycinamide formyltransferase 1 (EC 2.1.2.2). Genes: purN (SAMN06295964_2036, A0A1T4Z284)
  N(1)-(5-phospho-beta-D-ribosyl)glycinamide + (6R)-10-formyltetrahydrofolate = N(2)-formyl-N(1)-(5-phospho-beta-D-ribosyl)glycinamide + (6S)-5,6,7,8-tetrahydrofolate + H(+) [RHEA:15053]

Sub-pathway: 5-amino-1-(5-phospho-D-ribosyl)imidazole from N(2)-formyl-N(1)-(5-phospho-D-ribosyl)glycinamide
Step 1 of 2: phosphoribosylformylglycinamidine synthase (EC 6.3.5.3). Genes: purL (SAMN06295964_1314, A0A1T4YXB0)
  N(2)-formyl-N(1)-(5-phospho-beta-D-ribosyl)glycinamide + L-glutamine + ATP + H2O = 2-formamido-N(1)-(5-O-phospho-beta-D-ribosyl)acetamidine + L-glutamate + ADP + phosphate + H(+) [RHEA:17129]
Step 2 of 2: phosphoribosylformylglycinamidine cyclo-ligase (EC 6.3.3.1). Genes: purM (SAMN06295964_1930, A0A1T4Z352)
  2-formamido-N(1)-(5-O-phospho-beta-D-ribosyl)acetamidine + ATP = 5-amino-1-(5-phospho-beta-D-ribosyl)imidazole + ADP + phosphate + H(+) [RHEA:23032]

Sub-pathway: 5-amino-1-(5-phospho-D-ribosyl)imidazole-4-carboxylate from 5-amino-1-(5-phospho-D-ribosyl)imidazole (N5-CAIR route)
Step 1 of 2: 5-(carboxyamino)imidazole ribonucleotide synthase (EC 6.3.4.18). Genes: purK (SAMN06295964_2128, A0A1T4Z3C7)
  5-amino-1-(5-phospho-beta-D-ribosyl)imidazole + hydrogencarbonate + ATP = 5-carboxyamino-1-(5-phospho-D-ribosyl)imidazole + ADP + phosphate + 2 H(+) [RHEA:19317]
Step 2 of 2: 5-(carboxyamino)imidazole ribonucleotide mutase (EC 5.4.99.18). Genes: purE (SAMN06295964_2129, A0A1T4Z2T3)
  5-carboxyamino-1-(5-phospho-D-ribosyl)imidazole + H(+) = 5-amino-1-(5-phospho-D-ribosyl)imidazole-4-carboxylate [RHEA:13193]

Sub-pathway: 5-amino-1-(5-phospho-D-ribosyl)imidazole-4-carboxamide from 5-amino-1-(5-phospho-D-ribosyl)imidazole-4-carboxylate
Step 1 of 2: phosphoribosylaminoimidazolesuccinocarboxamide synthase (EC 6.3.2.6). Genes: purC (SAMN06295964_1326, A0A1T4YYS8)
  5-amino-1-(5-phospho-D-ribosyl)imidazole-4-carboxylate + L-aspartate + ATP = (2S)-2-[5-amino-1-(5-phospho-beta-D-ribosyl)imidazole-4-carboxamido]succinate + ADP + phosphate + 2 H(+) [RHEA:22628]
Step 2 of 2: adenylosuccinate lyase (EC 4.3.2.2). Genes: SAMN06295964_1334 (A0A1T4YXH3)
  N(6)-(1,2-dicarboxyethyl)-AMP = fumarate + AMP [RHEA:16853]
  (2S)-2-[5-amino-1-(5-phospho-beta-D-ribosyl)imidazole-4-carboxamido]succinate = 5-amino-1-(5-phospho-beta-D-ribosyl)imidazole-4-carboxamide + fumarate [RHEA:23920]

Sub-pathway: formate from 10-formyl-5,6,7,8-tetrahydrofolate
Step 1 of 1: formyltetrahydrofolate deformylase (EC 3.5.1.10). Genes: purU (SAMN06295964_1961, A0A1T4Z1Y0)
  (6R)-10-formyltetrahydrofolate + H2O = (6S)-5,6,7,8-tetrahydrofolate + formate + H(+) [RHEA:19833]
